Tetrahydrofolate biosynthesis in Alteripontixanthobacter maritimus

Class: Cofactor biosynthesis. Proteins placed by automatic annotation (unreviewed entries).

Sub-pathway: 5,6,7,8-tetrahydrofolate from 7,8-dihydrofolate
Step 1 of 1: dihydrofolate reductase (EC 1.5.1.3). Genes: folA (HME9302_02296, A0A369QCW0)
  (6S)-5,6,7,8-tetrahydrofolate + NADP(+) = 7,8-dihydrofolate + NADPH + H(+) [RHEA:15009]
